Pathway: D-Amino acid metabolism - Hymenobacter taeanensis
KEGG pathway hts00470
Organism: Hymenobacter taeanensis (Prokaryotes > Bacteria > Bacteroidota > Hymenobacter)
Projected from a reference pathway through KEGG orthologs, so not all of it need apply to this organism.
Class: Metabolism > Metabolism of other amino acids

## Reactions
- L-Alanine <=> D-Alanine (R00401, EC 5.1.1.1). Catalysed by Alr-MurF fusion protein: HMJ29_09285.
- D-Glutamine => D-Glutamate. D-Glutamine + H2O <=> D-Glutamate + Ammonia (R01579, EC 3.5.1.2). Catalysed by phosphoribosylformylglycinamidine synthase subunit PurQ / glutaminase: HMJ29_05230.
- D-Glutamate => UDP-N-acetylmuramoyl-L-alanyl-D-glutamate. ATP + UDP-N-acetylmuramoyl-L-alanine + D-Glutamate <=> ADP + Orthophosphate + UDP-N-acetylmuramoyl-L-alanyl-D-glutamate (R02783, EC 6.3.2.9). Catalysed by UDP-N-acetylmuramoylalanine--D-glutamate ligase: murD (HMJ29_13375).
- N-Acetyl-D-glutamate <=> N-Acetyl-L-glutamate (R13097, EC 5.1.1.25). Catalysed by L-Ala-D/L-Glu epimerase / N-acetyl-D-glutamate racemase: HMJ29_12510.
- L-Glutamate <=> D-Glutamate (R00260, EC 5.1.1.3). Catalysed by glutamate racemase: murI (HMJ29_00050).
- LL-2,6-Diaminoheptanedioate <=> meso-2,6-Diaminoheptanedioate (R02735, EC 5.1.1.7). Catalysed by diaminopimelate epimerase: HMJ29_03795.
- meso-2,6-Diaminoheptanedioate => L-Lysine. meso-2,6-Diaminoheptanedioate <=> L-Lysine + CO2 (R00451, EC 4.1.1.20). Catalysed by diaminopimelate decarboxylase: lysA (HMJ29_14125).
